One subsystem of AGORA2 Actinomyces polynesiensis DSM 27066, a genome-scale metabolic model of Actinomyces polynesiensis DSM 27066, version 2.01: 17 reactions and 22 genes.

- ATP + 2-deoxy-D-ribose => 2-deoxy-D-ribose 5-phosphate(2-) + ADP + proton in the cytosol. Deoxyribokinase (EC 2.7.1.15), encoded by TA90_RS00155 or TA90_RS05175.
- 2-deoxy-D-ribose 5-phosphate(2-) <=> Acetaldehyde + Glyceraldehyde 3-phosphate in the cytosol. 2-Deoxy-D-ribose-5-phosphate acetaldehyde-lyase (EC 4.1.2.4), encoded by TA90_RS09175 or TA90_RS00140.
- Glyceraldehyde 3-phosphate + Sedoheptulose 7-phosphate <=> D-Erythrose 4-phosphate + D-Fructose 6-phosphate in the cytosol. Transaldolase (EC 2.2.1.2), encoded by TA90_RS04155 or TA90_RS00490.
- Sedoheptulose 1,7-bisphosphate <=> Dihydroxyacetone phosphate + D-Erythrose 4-phosphate in the cytosol. Sedoheptulose 1,7-bisphosphate D-glyceraldehyde-3-phosphate-lyase (EC 4.1.2.13), encoded by TA90_RS08795 or TA90_RS01595.
- D-Erythrose 4-phosphate + D-xylulose 5-phosphate(2-) <=> D-Fructose 6-phosphate + Glyceraldehyde 3-phosphate in the cytosol. Transketolase (EC 2.2.1.1), encoded by TA90_RS05910 or TA90_RS00520.
- alpha-D-Ribose 5-phosphate + D-xylulose 5-phosphate(2-) <=> Glyceraldehyde 3-phosphate + Sedoheptulose 7-phosphate in the cytosol. Transketolase (EC 2.2.1.1), encoded by TA90_RS05910 or TA90_RS00520.
- ATP + Sedoheptulose 7-phosphate => ADP + proton + Sedoheptulose 1,7-bisphosphate in the cytosol. ATPSedoheptulose 7-phosphate 1-phosphotransferase (EC 2.7.1.11), encoded by TA90_RS03015.
- D-Glucose 6-phosphate + Nicotinamide adenine dinucleotide phosphate <=> 6-phospho-D-glucono-1,5-lactone + proton + Nicotinamide adenine dinucleotide phosphate - reduced in the cytosol. Glucose 6-Phosphate Dehydrogenase (EC 1.1.1.363, 1.1.1.49), encoded by TA90_RS05905.
- 6-phospho-D-glucono-1,5-lactone + Water => 6-Phospho-D-gluconate + proton in the cytosol. 6-Phosphogluconolactonase (EC 3.1.1.31), encoded by TA90_RS05895 or TA90_RS11240.
- ATP + D-ribose => ADP + proton + alpha-D-Ribose 5-phosphate in the cytosol. Ribokinase (EC 2.7.1.15), encoded by TA90_RS00155 or TA90_RS05175.
- ATP + alpha-D-Ribose 5-phosphate <=> AMP + proton + 5-Phospho-alpha-D-ribose 1-diphosphate in the cytosol. Phosphoribosylpyrophosphate Synthetase (EC 2.7.6.1), encoded by TA90_RS09120.
- alpha-D-Ribose 5-phosphate <=> D-ribulose 5-phosphate(2-) in the cytosol. Ribose-5-Phosphate Isomerase (EC 5.3.1.6), encoded by TA90_RS00530 or TA90_RS07285 or TA90_RS00495.
- D-ribulose 5-phosphate(2-) <=> D-xylulose 5-phosphate(2-) in the cytosol. Ribulose 5-Phosphate 3-Epimerase (EC 5.1.3.1), encoded by TA90_RS06180.
- ATP + D-ribulose => ADP + proton + D-ribulose 5-phosphate(2-) in the cytosol. D-Ribulokinase (EC 2.7.1.47), encoded by TA90_RS11925.
- ATP + L-Ribulose => ADP + proton + L-Ribulose 5-phosphate in the cytosol. L-ribulokinase (L-ribulose) (EC 2.7.1.16), encoded by TA90_RS11925.
- Nicotinamide adenine dinucleotide + xylitol <=> proton + Nicotinamide adenine dinucleotide - reduced + D-xylulose in the cytosol. Xylitol Dehydrogenase (D-Xyulose-Forming) (EC 1.1.1.9), encoded by TA90_RS10530.
- ATP + D-xylulose => ADP + proton + D-xylulose 5-phosphate(2-) in the cytosol. Xylulokinase (EC 2.7.1.17), encoded by TA90_RS04270.

Genes: TA90_RS00155, TA90_RS05175, TA90_RS09175, TA90_RS00140, TA90_RS08795, TA90_RS01595, TA90_RS05905, TA90_RS03015, TA90_RS05895, TA90_RS11240, TA90_RS09120, TA90_RS11925, TA90_RS06180, TA90_RS00530, TA90_RS07285, TA90_RS00495, TA90_RS04155, TA90_RS00490, TA90_RS05910, TA90_RS00520, TA90_RS04270, TA90_RS10530

Subsystem: Pentose phosphate pathway